Vitamin B6 metabolism - Clostridium hylemonae
KEGG pathway chyl00750
Organism: Clostridium hylemonae (Prokaryotes > Bacteria > Clostridia > Lachnoclostridium)
Projected from a reference pathway through KEGG orthologs, so not all of it need apply to this organism.
Class: Metabolism > Metabolism of cofactors and vitamins

[Reactions]
  2-Oxo-3-hydroxy-4-phosphobutanoate <=> O-Phospho-4-hydroxy-L-threonine. O-Phospho-4-hydroxy-L-threonine + 2-Oxoglutarate <=> 2-Oxo-3-hydroxy-4-phosphobutanoate + L-Glutamate (R05085, EC 2.6.1.52). Catalysed by phosphoserine aminotransferase: CE91St63_14520.
  O-Phospho-4-hydroxy-L-threonine => 4-Hydroxy-L-threonine. O-Phospho-4-hydroxy-L-threonine + H2O <=> 4-Hydroxy-L-threonine + Orthophosphate (R05086, EC 4.2.3.1). Catalysed by threonine synthase: thrC (CE91St63_26300).
  Pyridoxal => Pyridoxal phosphate. ATP + Pyridoxal <=> ADP + Pyridoxal phosphate (R00174, EC 2.7.1.35). Catalysed by pyridoxine kinase: CE91St63_06260.
  Pyridoxine => Pyridoxine phosphate. ATP + Pyridoxine <=> ADP + Pyridoxine phosphate (R01909, EC 2.7.1.35). Catalysed by pyridoxine kinase: CE91St63_06260.
  Pyridoxamine => Pyridoxamine phosphate. ATP + Pyridoxamine <=> ADP + Pyridoxamine phosphate (R02493, EC 2.7.1.35). Catalysed by pyridoxine kinase: CE91St63_06260.
